# Vancomycin resistance - Dickeya chrysanthemi
KEGG pathway dze01502
Organism: Dickeya chrysanthemi (Prokaryotes > Bacteria > Enterobacteria > Dickeya)
Genes are placed on KEGG's reference pathway by orthology. The organism may not use every step.
Only part of this genome's gene assignments is listed here.
Class: Human Diseases > Drug resistance: antimicrobial

## Genes
  Dd1591_0607: phospho-N-acetylmuramoyl-pentapeptide-transferase [K01000; EC 2.7.8.13]
  Dd1591_0708: alanine racemase [K01775; EC 5.1.1.1]
  Dd1591_3345: D-alanine/D-alanine ligase [K01921; EC 6.3.2.4]
